Pathway: Base excision repair - Pseudomonas entomophila
KEGG pathway pen03410
Organism: Pseudomonas entomophila (Prokaryotes > Bacteria > other Gammaproteobacteria > Pseudomonas)
Genes are placed on KEGG's reference pathway by orthology. The organism may not use every step.
Class: Genetic Information Processing > Replication and repair

## Genes
- nth (PSEEN1214): endonuclease III [K10773; EC 3.2.2.-, 4.2.99.18]
- ung (PSEEN4312): uracil-DNA glycosylase [K03648; EC 3.2.2.27]
- mutY (PSEEN5199): A/G specific adenine glycosylase [K03575; EC 3.2.2.31]
- PSEEN4832: putative DNA-3-methyladenine glycosylase [K03652; EC 3.2.2.21]
- mutM (PSEEN0287): formamidopyrimidine-DNA glycosylase [K10563; EC 3.2.2.23, 4.2.99.18]
- PSEEN0843: putative DNA-3-methyladenine glycosylase [K01247; EC 3.2.2.21]
- PSEEN2569: putative DNA-3-methyladenine glycosylase II [K13529; EC 3.2.2.21]
- tag (PSEEN0018): 3-methyl-adenine DNA glycosylase I, constitutive [K01246; EC 3.2.2.20]
- xthA (PSEEN2076): exonuclease III [K01142; EC 3.1.11.2]
- PSEEN5437: putative catabolite repression control protein Crc [K01142; EC 3.1.11.2]
- polA (PSEEN0076): DNA polymerase I, 3'--> 5' polymerase, 5'--> 3' and 3'--> 5' exonuclease [K02335; EC 2.7.7.7]
- recJ (PSEEN4244): ss DNA specific exonuclease RecJ [K07462; EC 3.1.-.-]
- ligA (PSEEN1769): NAD-dependent DNA ligase [K01972; EC 6.5.1.2]
- PSEEN5027: putative DNA ligase, NAD-dependent [K01972; EC 6.5.1.2]
